7-cyano-7-deazaguanine biosynthesis in Koleobacter methoxysyntrophicus

Class: Purine metabolism. Proteins placed by automatic annotation (unreviewed entries).

Member: 6-carboxytetrahydropterin synthase (EC 4.1.2.50). Genes: queD (H0A61_00843, A0A8A0RMT4)
  7,8-dihydroneopterin 3'-triphosphate + H2O = 6-carboxy-5,6,7,8-tetrahydropterin + triphosphate + acetaldehyde + 2 H(+) [RHEA:27966]
